CMP-3-deoxy-D-manno-octulosonate biosynthesis in Candidatus Macondimonas diazotrophica

Class: Nucleotide-sugar biosynthesis. Proteins placed by automatic annotation (unreviewed entries).

Sub-pathway: CMP-3-deoxy-D-manno-octulosonate from 3-deoxy-D-manno-octulosonate and CTP
Step 1 of 1: 3-deoxy-manno-octulosonate cytidylyltransferase (EC 2.7.7.38). Genes: kdsB (E4680_09480, A0A4Z0F7M4)
  3-deoxy-alpha-D-manno-oct-2-ulosonate + CTP = CMP-3-deoxy-beta-D-manno-octulosonate + diphosphate [RHEA:23448]
